Beta alanine biosynthesis in Solanum tuberosum

Organism: Solanum tuberosum. PlantSEED functional roles with their genes and reactions; genes were assigned by protein similarity to curated Arabidopsis enzymes.

Dihydropyrimidine dehydrogenase (EC 1.3.1.2)
  genes: PGSC0003DMP400056195
  NADP + Hydrouracil <=> NADPH + H+ + Uracil

Class: Amino acids

MetaCyc pathways covered: uracil degradation I (reductive)